Riboflavin biosynthesis in Choanephora cucurbitarum

Class: Cofactor biosynthesis. Proteins placed by automatic annotation (unreviewed entries).

Sub-pathway: 2-hydroxy-3-oxobutyl phosphate from D-ribulose 5-phosphate
Step 1 of 1: 3,4-dihydroxy-2-butanone-4-phosphate synthase (EC 4.1.99.12). Genes: A0J61_01801 (A0A1C7NLX3)
  D-ribulose 5-phosphate = (2S)-2-hydroxy-3-oxobutyl phosphate + formate + H(+) [RHEA:18457]

Sub-pathway: riboflavin from 2-hydroxy-3-oxobutyl phosphate and 5-amino-6-(D-ribitylamino)uracil
Step 1 of 2: 6,7-dimethyl-8-ribityllumazine synthase (EC 2.5.1.78). Genes: A0J61_03254 (A0A1C7NHU7)
  (2S)-2-hydroxy-3-oxobutyl phosphate + 5-amino-6-(D-ribitylamino)uracil = 6,7-dimethyl-8-(1-D-ribityl)lumazine + phosphate + 2 H2O + H(+) [RHEA:26152]
